Protoheme degradation in Taeniopygia guttata

Class: Porphyrin-containing compound metabolism. Proteins placed by automatic annotation (unreviewed entries).

Member: biliverdin reductase (EC 1.3.1.24). Genes: BLVRA (H0YUA1)
  (4Z,15Z)-bilirubin IXalpha + NADP(+) = biliverdin IXalpha + NADPH + H(+) [RHEA:15793]
  (4Z,15Z)-bilirubin IXalpha + NAD(+) = biliverdin IXalpha + NADH + H(+) [RHEA:15797]
